Organism: Beta vulgaris subsp. vulgaris
Source: MapMan bin assignment (MapMan store resource 534)

Genes assigned to this bin (2):
- bv5_126440_pjpn
- bv8_195640_njig

MapMan bin: Lipid metabolism > fatty acid metabolism > plastidial fatty acid synthase (ptFAS) system > termination of fatty acid chains > palmitoyl-ACP thioesterase (FATB)
Identifier: 5.1.4.7.2
Parent bin: Lipid metabolism > fatty acid metabolism > plastidial fatty acid synthase (ptFAS) system > termination of fatty acid chains
